Virion - Hepatitis viruses - Emiliania huxleyi
KEGG pathway ehx03272
Organism: Emiliania huxleyi (Eukaryotes > Protists > other Eukaryota > Haptophyta)
Projected from a reference pathway through KEGG orthologs, so not all of it need apply to this organism.
Class: Genetic Information Processing > Information processing in viruses

## Genes
EMIHUDRAFT_466891: hypothetical protein [K01278; EC 3.4.14.5]
VPS31A (EMIHUDRAFT_362942): vacuolar protein sorting protein 31A [K12200]
VPS31C (EMIHUDRAFT_448394): vacuolar protein sorting protein 31C [K12200]
VPS31B (EMIHUDRAFT_632211): vacuolar protein sorting protein 31B [K12200]
EMIHUDRAFT_419528: hypothetical protein [K12197]
VPS46A (EMIHUDRAFT_439764): vacuolar protein sorting protein 46A [K12197]
VPS32 (EMIHUDRAFT_222988): vacuolar protein sorting protein 32 [K12194]
VPS4 (EMIHUDRAFT_447716): vacuolar protein sorting protein 4 [K12196]
EMIHUDRAFT_459289: hypothetical protein [K12196]
